One subsystem of Gut microbiome atlas model msp_0114, a genome-scale metabolic model of Bacteroides coprophilus (metagenomic species pangenome msp_0114): 43 reactions.
The model file names no subsystems; reactions are grouped by the subsystem or pathway that their identifiers have in BiGG, VMH, KEGG or MetaCyc, so a group may be only a fragment of its pathway.

reaction | equation | compartment | EC | gene rule | PMID
Acetyl-CoA:carbon-dioxide ligase (ADP-forming) | ATP + Acetyl-CoA + H2CO3 <=> ADP + Phosphate + H+ + Malonyl-CoA | cytosol | 6.4.1.2 | - | -
malonyl-ACP:[acyl-carrier-protein] transferase | Malonyl-CoA + ACP <=> CoA + Malonyl-acyl-carrierprotein- | cytosol | 2.3.1.0, 2.3.1.39, 2.3.1.85, 2.3.1.86 | - | -
Octanoyl-[acyl-carrier protein]:malonyl-[acyl-carrier-protein] | H+ + Octanoyl-ACP + Malonyl-acyl-carrierprotein- => CO2 + 3-oxodecanoyl-acp + ACP | cytosol | 2.3.1.41, 2.3.1.85, 2.3.1.86, 2.3.1.179, 2.3.1.180 | - | -
(3R)-3-Hydroxydecanoyl-[acyl-carrier-protein]:NADP+ oxidoreductase | NADPH + H+ + 3-oxodecanoyl-acp => NADP + (R)-3-Hydroxydecanoyl-[acyl-carrier protein] | cytosol | 1.1.1.100, 2.3.1.85, 2.3.1.86 | - | -
(3R)-3-Hydroxybutanoyl-[acyl-carrier-protein] hydro-lyase | (R)-3-Hydroxydecanoyl-[acyl-carrier protein] <=> H2O + (2E)-Decenoyl-[acp] | cytosol | 2.3.1.85, 2.3.1.86, 4.2.1.58, 4.2.1.60, 4.2.1.61 | - | -
Decanoyl-[acyl-carrier protein]:malonyl-CoA | NADH + H+ + (2E)-Decenoyl-[acp] => NAD + Decanoyl-ACP | cytosol | 1.3.1.9, 2.3.1.86 | - | -
Decanoyl-[acyl-carrier protein]:malonyl-[acyl-carrier-protein] | H+ + Decanoyl-ACP + Malonyl-acyl-carrierprotein- => CO2 + 3-oxododecanoyl-acp + ACP | cytosol | 2.3.1.41, 2.3.1.85, 2.3.1.86, 2.3.1.179, 2.3.1.180 | - | -
(3R)-3-Hydroxydodecanoyl-[acyl-carrier-protein]:NADP+ oxidoreductase | NADPH + H+ + 3-oxododecanoyl-acp => NADP + D-3-Hydroxydodecanoyl-[acp] | cytosol | 1.1.1.100, 2.3.1.85, 2.3.1.86 | - | -
(3R)-3-Hydroxybutanoyl-[acyl-carrier-protein] hydro-lyase | D-3-Hydroxydodecanoyl-[acp] <=> H2O + (2E)-Dodecenoyl-[acp] | cytosol | 2.3.1.85, 2.3.1.86, 4.2.1.58, 4.2.1.60, 4.2.1.61 | - | -
Dodecanoyl-[acyl-carrier protein]:malonyl-CoA | NADH + H+ + (2E)-Dodecenoyl-[acp] => NAD + Dodecanoyl-ACP | cytosol | 1.3.1.9, 2.3.1.86 | - | -
dodecanoyl-[acyl-carrier-protein]:malonyl-[acyl-carrier-protein] | H+ + Dodecanoyl-ACP + Malonyl-acyl-carrierprotein- => CO2 + 3-oxotetradecanoyl-acp + ACP | cytosol | 2.3.1.41, 2.3.1.85, 2.3.1.86, 2.3.1.179, 2.3.1.180 | - | -
(3R)-3-Hydroxytetradecanoyl-[acyl-carrier-protein]:NADP+ | NADPH + H+ + 3-oxotetradecanoyl-acp => NADP + HMA | cytosol | 1.1.1.100, 2.3.1.85, 2.3.1.86 | - | -
(3R)-3-Hydroxypalmitoyl-[acyl-carrier-protein] hydro-lyase | HMA <=> H2O + (2E)-Tetradecenoyl-[acp] | cytosol | 2.3.1.85, 2.3.1.86, 4.2.1.61 | - | -
Tetradecanoyl-[acyl-carrier protein]:malonyl-CoA | NADH + H+ + (2E)-Tetradecenoyl-[acp] => NAD + Myristoyl-ACP | cytosol | 1.3.1.9, 2.3.1.86 | - | -
Tetradecanoyl-[acyl-carrier protein]:malonyl-[acyl-carrier-protein] | H+ + Myristoyl-ACP + Malonyl-acyl-carrierprotein- => CO2 + 3-oxohexadecanoyl-acp + ACP | cytosol | 2.3.1.41, 2.3.1.85, 2.3.1.86, 2.3.1.179, 2.3.1.180 | - | -
(3R)-3-Hydroxypalmitoyl-[acyl-carrier-protein]:NADP+ oxidoreductase | NADPH + H+ + 3-oxohexadecanoyl-acp => NADP + R-3-hydroxypalmitoyl-acyl-carrierprotein- | cytosol | 1.1.1.100, 2.3.1.85, 2.3.1.86 | - | -
(3R)-3-Hydroxypalmitoyl-[acyl-carrier-protein] hydro-lyase | R-3-hydroxypalmitoyl-acyl-carrierprotein- <=> H2O + (2E)-Hexadecenoyl-[acp] | cytosol | 2.3.1.85, 2.3.1.86, 4.2.1.61 | - | -
Hexadecanoyl-[acyl-carrier protein]:malonyl-CoA | NADH + H+ + (2E)-Hexadecenoyl-[acp] => NAD + hexadecanoyl-acp | cytosol | 1.3.1.9, 2.3.1.86 | - | -
Hexadecanoyl-[acyl-carrier protein:malonyl-CoA | NADPH + H+ + (2E)-Hexadecenoyl-[acp] => NADP + hexadecanoyl-acp | cytosol | 1.3.1.10, 2.3.1.85 | - | -
Tetradecanoyl-[acyl-carrier protein]:malonyl-CoA | NADPH + H+ + (2E)-Tetradecenoyl-[acp] => NADP + Myristoyl-ACP | cytosol | 1.3.1.10, 2.3.1.85 | - | -
Dodecanoyl-[acyl-carrier-protein] hydrolase | H2O + Dodecanoyl-ACP => H+ + ddca + ACP | cytosol | 3.1.2.21, 3.1.2.14 | - | -
Dodecanoyl-[acyl-carrier protein]: malonyl-CoA | NADPH + H+ + (2E)-Dodecenoyl-[acp] => NADP + Dodecanoyl-ACP | cytosol | 1.3.1.10, 2.3.1.85 | - | -
fatty-acyl-ACP hydrolase | H2O + Decanoyl-ACP => H+ + Decanoate + ACP | cytosol | 3.1.2.14, 3.1.2.- | - | -
Decanoyl-[acyl-carrier protein]:malonyl-CoA | NADPH + H+ + (2E)-Decenoyl-[acp] => NADP + Decanoyl-ACP | cytosol | 1.3.1.10, 2.3.1.85 | - | -
butyryl-[acyl-carrier protein]:malonyl-[acyl-carrier-protein] | H+ + Butyryl-ACP + Malonyl-acyl-carrierprotein- => CO2 + 3-Oxohexanoyl-[acp] + ACP | cytosol | 2.3.1.41, 2.3.1.85, 2.3.1.86, 2.3.1.179, 2.3.1.180 | - | -
(3R)-3-Hydroxyhexanoyl-[acyl-carrier-protein]:NADP+ oxidoreductase | NADPH + H+ + 3-Oxohexanoyl-[acp] => NADP + D-3-Hydroxyhexanoyl-[acp] | cytosol | 1.1.1.100, 2.3.1.85, 2.3.1.86 | - | -
(3R)-3-Hydroxybutanoyl-[acyl-carrier-protein] hydro-lyase | D-3-Hydroxyhexanoyl-[acp] <=> H2O + (2E)-Hexenoyl-[acp] | cytosol | 2.3.1.85, 2.3.1.86, 4.2.1.58 | - | -
Hexanoyl-[acyl-carrier protein]:malonyl-CoA | NADH + H+ + (2E)-Hexenoyl-[acp] => NAD + Hexanoyl-ACP | cytosol | 1.3.1.9, 2.3.1.86 | - | -
hexanoyl-[acyl-carrier protein]:malonyl-[acyl-carrier-protein] | H+ + Hexanoyl-ACP + Malonyl-acyl-carrierprotein- => CO2 + 3-oxooctanoyl-acp + ACP | cytosol | 2.3.1.41, 2.3.1.85, 2.3.1.86, 2.3.1.179, 2.3.1.180 | - | -
(3R)-3-Hydroxyoctanoyl-[acyl-carrier-protein]:NADP+ oxidoreductase | NADPH + H+ + 3-oxooctanoyl-acp => NADP + (R)-3-Hydroxyoctanoyl-[acyl-carrier protein] | cytosol | 1.1.1.100, 2.3.1.85, 2.3.1.86 | - | -
(3R)-3-Hydroxybutanoyl-[acyl-carrier-protein] hydro-lyase | (R)-3-Hydroxyoctanoyl-[acyl-carrier protein] <=> H2O + (2E)-Octenoyl-[acp] | cytosol | 2.3.1.85, 2.3.1.86, 4.2.1.58, 4.2.1.59, 4.2.1.61 | - | -
Octanoyl-[acyl-carrier protein]:malonyl-CoA | NADH + H+ + (2E)-Octenoyl-[acp] => NAD + Octanoyl-ACP | cytosol | 1.3.1.9, 2.3.1.86 | - | -
fatty-acyl-ACP hydrolase | H2O + Octanoyl-ACP => H+ + octanoate + ACP | cytosol | 3.1.2.14, 3.1.2.- | - | -
Octanoyl-[acyl-carrier protein]:malonyl-CoA | NADPH + H+ + (2E)-Octenoyl-[acp] => NADP + Octanoyl-ACP | cytosol | 1.3.1.10, 2.3.1.85 | - | -
Hexanoyl-[acyl-carrier protein]:oxoacyl- and enoyl-reducing and | NADPH + H+ + (2E)-Hexenoyl-[acp] => NADP + Hexanoyl-ACP | cytosol | 1.3.1.10, 2.3.1.85 | - | -
Acyl-[acyl-carrier-protein]:malonyl-[acyl-carrier-protein] | H+ + Malonyl-acyl-carrierprotein- + Acetyl-ACP => CO2 + Acetoacetyl-ACP + ACP | cytosol | 2.3.1.41, 2.3.1.85, 2.3.1.86, 2.3.1.179, 2.3.1.180 | - | -
(3R)-3-Hydroxybutanoyl-[acyl-carrier protein]:NADP+ oxidoreductase | NADP + (R)-3-Hydroxybutanoyl-[acyl-carrier protein] <=> NADPH + H+ + Acetoacetyl-ACP | cytosol | 1.1.1.100, 2.3.1.85, 2.3.1.86 | - | -
Palmitate:CoA ligase (AMP-forming) | ATP + CoA + H+ + Palmitate => PPi + AMP + Palmitoyl-CoA | cytosol | 6.2.1.3 | - | -
(3R)-3-Hydroxybutanoyl-[acyl-carrier-protein] hydro-lyase | (R)-3-Hydroxybutanoyl-[acyl-carrier protein] <=> H2O + But-2-enoyl-[acyl-carrier protein] | cytosol | 4.2.1.58 | - | -
Butyryl-[acyl-carrier protein]:malonyl-CoA | NADH + H+ + But-2-enoyl-[acyl-carrier protein] => NAD + Butyryl-ACP | cytosol | 1.3.1.9, 2.3.1.86 | - | -
Butyryl-[acyl-carrier protein]:malonyl-CoA | NADPH + H+ + But-2-enoyl-[acyl-carrier protein] => NADP + Butyryl-ACP | cytosol | 1.3.1.10 | - | -
3oxoacyl-acp reductase (c18:0) | NADPH + H+ + 3-Oxostearoyl-[acp] => NADP + 3-Hydroxystearoyl-[acp] | cytosol | 1.1.1.100 | - | -
rxn07579 | NADH + H+ + (2E)-Octadecenoyl-[acp] => NAD + Stearoyl-[acyl-carrier protein] | cytosol | 1.3.1.- | - | -

Subsystem: Fatty acid biosynthesis